# Predicted complex ARR3-ARRB2-BRPF1-KANK1 and others
Organism: Homo sapiens
Complex Portal accession: CPX-12255

Components:
- ARRB2 (Beta-arrestin-2, UniProt P32121)
- ARR3 (Arrestin-C, UniProt P36575)
- BRPF1 (Peregrin, UniProt P55201)
- KANK1 (KN motif and ankyrin repeat domain-containing protein 1, UniProt Q14678)
- UTP25 (U3 small nucleolar RNA-associated protein 25 homolog, UniProt Q68CQ4)

hu.MAP: huMAP3_08142.1
Evidence: machine learning method evidence used in automatic assertion (ECO:0008004)